Pathway: Mycolic acid biosynthesis - Jiella pelagia
KEGG pathway jie00074
Organism: Jiella pelagia (Prokaryotes > Bacteria > Alphaproteobacteria > Jiella)
Projected from a reference pathway through KEGG orthologs, so not all of it need apply to this organism.
Only part of this genome's gene assignments is listed here.
Class: Metabolism > Lipid metabolism

Mycolic acids are alpha-alkyl, beta-hydroxy long-chain fatty acids, which are essential components of the cell walls of mycobacteria and related bacteria such as Nocardia and Rhodococcus. The structures of mycolic acids are composed of a meromycolic chain and an alpha-branch. Functional groups and carbon chain lengths vary depending on the genus, species and strain levels of bacteria. Corynebacteria also synthesize mycolic acids, called corynomycolic acids, which are shorter and less modified than mycobacterial mycolic acids. In mycobacteria, the biosynthetic pathway starts with de novo synthesis and elongation of fatty acids by FAS I and FAS II, respectively. FAS II products undergo further elongation, desaturation and modification to produce meromycolic acids, while carboxylation of very-long-chain acyl-CoA further elongated by FAS I yields carboxyacyl-CoA (alpha-branch). Mycolic beta-ketoester formed by condensation of the activated meromycolic chain and the carboxylated acyl chain, upon reduction, leads to the mature mycolate, TMM (trehalose monomycolate). Mycolyltransferase (Ag85) then catalyzes the transfer of a mycolate from TMM to the cell wall arabinogalactan and to other TMMs to form mAGP and TDM (trehalose dimycolate), respectively.

Reactions
  Malonyl-CoA + Acyl-carrier protein => Malonyl-[acyl-carrier protein]. Malonyl-CoA + Acyl-carrier protein <=> CoA + Malonyl-[acyl-carrier protein] (R01626, EC 2.3.1.39). Catalysed by [acyl-carrier-protein] S-malonyltransferase: fabD (OH818_19565).
